Organism: Rattus norvegicus (translated from human by orthology)

Regulation collected from pathway and interaction resources:
Map2k4 activates [this gene product] [ACSN, Cui2007, ELM, HINT, HPRD, HPRD-phos, InnateDB, IntAct, KEGG, KEGG-MEDICUS, NCI-PID, PhosphoNetworks, PhosphoPoint, PhosphoSite, SIGNOR, SPIKE, SignaLink3, Wang, dbPTM, iPTMnet, phosphoELM; PMID 11274345, 12624093, 12738796, 18855897, 21614932, 12788955, 23047924, 26370088, 11279118, 11707464, 12391307, 16533805, 32707033, 35271311, 9162092, 9808624, 16153436, 18669648, 11062067, 9661668, 10713157, 13130464, 15998799, 15755722, 15911620, 17192257, 7839144, 9312068, 95141073, 23416355, 10385525, 10499589, 10521444, 10748139, 10791986, 10958661, 10962008, 11099046, 11389443, 11489946, 11847100, 12133933, 12354380, 12709432, 12917261, 14523011, 15068801, 16076903, 16282370, 16440308, 17143273, 7600581, 7600582, 7652575, 7992057, 8702918, 8805275, 8910292, 9108083, 9305638, 9448004, 9487126, 9724739, 9733714, 9860979, 9891069, 15302099, 17145710, 11242034, 18988627, 21071413, 23331499, 9207092, 18083107, 19369195, 19534553, 19690332]
Map3k5 activates [this gene product] [ACSN, Cui2007, HPRD, KEGG, KEGG-MEDICUS, PhosphoSite, Wang, iPTMnet, phosphoELM; PMID 16648474, 10521505, 12194869, 12221076, 12456653, 12758252, 15020250, 15242986, 15247305, 15944157, 16632641, 16760468, 16845370, 16928747, 17210579, 17634293, 18029441, 18570871, 18818208, 19029119, 19667122, 19749799, 19783996, 20156337, 20348951, 20452983, 20871632, 20921231, 21040800, 21212517, 21697492, 21726807, 21785467, 21856198, 21931634, 23608534, 25310587, 25619840, 25702873, 25915038, 26147002, 26375285, 26853469, 26964622, 27203743, 28881794, 31575661, 33573023, 34034759, 34048499, 34704121, 7839144]
Map2k7 (Dual specificity mitogen-activated protein kinase kinase 7) activates [this gene product] [ACSN, BEL-Large-Corpus, CA1, Cui2007, HINT, HPRD, HPRD-phos, InnateDB, KEGG, KEGG-MEDICUS, Kinexus, Lit-BM-17, NCI-PID, NetPath, PhosphoNetworks, PhosphoPoint, PhosphoSite, REACH, RLIMS-P, SIGNOR, SPIKE, SignaLink3, Wang, dbPTM, iPTMnet, phosphoELM; PMID 11274345, 12624093, 12738796, 18855897, 21614932, 9733513, 12821118, 16533805, 24975362, 25284480, 25737554, 26364603, 28753655, 9207092, 11062067, 18669648, 18691976, 10713157, 12758252, 15755722, 15911620, 16153436, 17192257, 7839144, 9312068, 95141073, 13130464, 25241761, 10506143, 11389443, 11489946, 11847100, 14523011, 15212693, 16076903, 18362184, 9362518, 15725726, 17145710, 11242024, 21071413, 23331499, 19369195, 19690332]
Mapk8ip1 inhibits (majority of sources) or activates [this gene product] [BioGRID, CA1, CancerCellMap, Cui2007, ELM, HINT, HPRD, InnateDB, IntAct, SIGNOR, SPIKE, SignaLink3, Wang; PMID 11700324, 10490659, 9235893, 15141161, 16527482, 16759099, 16840345, 16854050, 18286207, 23020677, 23352510, 23664880, 24900545, 29126898, 33961781, 12756254, 9733513, 15998799, 18486448, 9922370, 15314024, 9933567, 23331499]
Atf2 (Cyclic AMP-dependent transcription factor ATF-2) activates [this gene product] [BioGRID, ELM, HINT, HPRD, InnateDB, Lit-BM-17, SPIKE, Wang; PMID 9405416, 26538579, 11279118, 11865055, 12804775, 12874243, 12958075, 15550563, 16533805, 17875713, 21444723, 33188182, 7535770, 8654373, 9162092, 9207092, 9399639, 7737129, 7737130, 11566021, 17145710]
A6HY37 activates (majority of sources) or inhibits [this gene product] [DEPOD, HINT, IntAct, Lit-BM-17, SignaLink3, Wang; PMID 10915787, 8910287, 27880917, 33961781, 21900206, 26186194, 21071413, 23331499, 9922370]
Map3k1 activates [this gene product] [CA1, Cui2007, ELM, HINT, KEGG, Lit-BM-17, Macrophage, NCI-PID, Wang; PMID 9405400, 26538579, 14500727, 21152872, 12228228, 15299005, 25241761, 10465784, 15757900]
A0A8I5Y5L2 activates [this gene product] [Adhesome, KEGG, KEGG-MEDICUS, NCI-PID, SIGNOR, Wang; PMID 10592173, 18423204, 10930450, 12213839, 18426980, 17251915, 22252525]
A6JGP0 activates (majority of sources) or inhibits [this gene product] [CA1, Cui2007, DEPOD, ELM, HINT, HPRD, HuRI, InnateDB, KEGG, SIGNOR, SignaLink3, Wang; PMID 11790549, 10391943, 10597297, 26538579, 16166642, 11283254, 23331499]
A6JW94 activates or inhibits [this gene product] [Adhesome, ELM, HINT, HPRD, Lit-BM-17; PMID 10592173, 10722755, 11606564, 16055440, 26538579, 12351658, 12417588]
Ret (Proto-oncogene tyrosine-protein kinase receptor Ret) activates [this gene product] [HPRD, HPRD-phos, PhosphoPoint, PhosphoSite, Wang, iPTMnet, phosphoELM; PMID 16153436, 18669648, 11062067, 15755722, 15911620, 9312068, 95141073]
Crk (Adapter molecule crk) activates [this gene product] [Adhesome, HINT, HPRD, KEGG, Lit-BM-17, NetPath, SPIKE, SignaLink3, Wang; PMID 10592173, 11432831, 16982329, 25241761, 16713569, 23331499]
Map3k7 (Mitogen-activated protein kinase kinase kinase 7) activates [this gene product] [Cui2007, HINT, HPRD, InnateDB, KEGG, Macrophage, SPIKE, Wang; PMID 11865055, 17709393, 15692051, 17186025, 17947236, 17965022]
Wdr62 activates [this gene product] [HINT, InnateDB, Lit-BM-17, SIGNOR; PMID 19910486, 32707033, 33961781, 35271311, 26186194, 30566428]
A6IIB5 activates [this gene product] [ELM, Macrophage, Wang; PMID 26538579, 15692051, 17186025, 17947236, 17965022]
A6IVN4 activates (majority of sources) or inhibits [this gene product] [Cui2007, HINT, HPRD, SIGNOR, SignaLink3, Wang; PMID 11387337, 16038800, 9020184, 18988627, 23331499]
Cdc42 activates [this gene product] [KEGG, Lit-BM-17, NCI-PID, Wang; PMID 25241761, 25284480, 10930450, 12213839, 18426980]
Dusp22 activates [this gene product] [DEPOD, HPRD, SignaLink3; PMID 11346645, 12204117, 12138158, 11733513, 23331499]
A6IMD6 inhibits [this gene product] [HINT, HPRD, HuRI, InnateDB, Wang; PMID 26988444, 33961781, 11489891, 11359773]
A6K0W2 activates [this gene product] [Macrophage; PMID 11463746, 17186025, 17947236, 17965022]
D4A5V8 acts on [this gene product] [HINT, IntAct, NetworKIN; PMID 25284480, 33961781, 35271311, 17570479]
Hras (GTPase HRas) activates [this gene product] [Adhesome, DIP, HPRD, KEGG, SPIKE, Wang; PMID 11525649, 16810318, 8137421, 16713569]
Nod2 activates [this gene product] [Macrophage; PMID 15692051, 17187069, 17947236, 17965022]
Prkcz (Protein kinase C zeta type) activates [this gene product] [NCI-PID, Wang; PMID 10962008, 17646398, 18667433, 8702918]
Traf6 activates [this gene product] [HPRD, KEGG, Macrophage, Wang; PMID 10346818, 15692051, 17947236, 17965022]
A6I5C4 activates [this gene product] [HINT, HPRD, IntAct, Wang; PMID 16982329, 25284480, 7642542]
A6KDR5 activates [this gene product] [HPRD, InnateDB, SPIKE, SignaLink3; PMID 12058026, 16713569, 23331499]
Crkl (Crk-like protein) activates [this gene product] [Adhesome, Wang; PMID 10592173, 16982329, 9710592]
Dusp3 activates (majority of sources) or inhibits [this gene product] [Cui2007, DEPOD, KEGG, SignaLink3, Wang; PMID 11971192, 12204117, 23331499]
Map3k4 acts on [this gene product] [HINT, Kinexus; PMID 21152872, 26496610, 12758252]
Mapk8ip2 (C-Jun-amino-terminal kinase-interacting protein 2) activates [this gene product] [HPRD, KEGG, SIGNOR, SignaLink3, Wang; PMID 10490659, 10756100, 23331499]
Nr3c1 inhibits [this gene product] [HPRD, NCI-PID, Wang; PMID 12351702, 9199329, 10974006]
Rhoa (Transforming protein RhoA) activates [this gene product] [Adhesome, Cui2007, KEGG, Lit-BM-17, SIGNOR, Wang; PMID 15659383, 25241761, 8824197]
Sh3rf1 (E3 ubiquitin-protein ligase SH3RF1) activates [this gene product] [SIGNOR, SignaLink3; PMID 9482736, 12514131, 23331499]
App (Amyloid-beta precursor protein) activates [this gene product] [HINT, InnateDB, Wang; PMID 12917434, 21832049]
D4A8F3 activates (majority of sources) or inhibits [this gene product] [SIGNOR, SignaLink3; PMID 11959861, 23331499]
Ern1 activates [this gene product] [REACH, SPIKE; PMID 27009865, 18471544]
F7EK55 activates [this gene product] [Cui2007, KEGG-MEDICUS, Macrophage, NCI-PID, Wang; PMID 11460167, 10882101]
Mapkapk2 acts on [this gene product] [ACSN; PMID 10978313, 11274345]
Mapkapk5 activates [this gene product] [ACSN, Wang; PMID 10978313, 11274345]
Ppp2ca (Serine/threonine-protein phosphatase 2A catalytic subunit alpha isoform) acts on [this gene product] [Adhesome, DEPOD; PMID 21958460, 10322434]
Ppp2cal1 acts on [this gene product] [Adhesome, DEPOD; PMID 21958460, 10322434]
Prkcb (Protein kinase C beta type) activates [this gene product] [NCI-PID, Wang; PMID 12917261, 9891069]
Prkcd activates [this gene product] [KEGG, Kinexus, SIGNOR, iPTMnet; PMID 16483929, 17183360]
Prkdc activates [this gene product] [HPRD, PhosphoPoint, SPIKE; PMID 11749722, 16319174]
A0A8I5ZS45 acts on [this gene product] [Kinexus; PMID 12758252]
A6J6G1 activates [this gene product] [Adhesome, HPRD, Wang; PMID 15688026]
A6J6R2 activates [this gene product] [SIGNOR, Wang; PMID 18667433]
Bcar1 activates [this gene product] [Adhesome, Wang; PMID 11432831]
Btk activates [this gene product] [NCI-PID, Wang; PMID 9108083]
Card9 activates [this gene product] [Macrophage; PMID 17187069]
Dusp18 acts on [this gene product] [DEPOD; PMID 16720344]
Dusp6 (Dual specificity protein phosphatase 6) inhibits [this gene product] [SIGNOR, Wang; PMID 24861519]
Dusp7 (Dual specificity protein phosphatase 7) inhibits [this gene product] [HPRD, Wang; PMID 9788880]
Dusp9 inhibits [this gene product] [DEPOD, Wang; PMID 18296638]
Eef2k (Eukaryotic elongation factor 2 kinase) acts on [this gene product] [HPRD, PhosphoPoint; PMID 12171600]
Ercc6 activates [this gene product] [SPIKE; PMID 16319174]
Gripap1 (GRIP1-associated protein 1) activates [this gene product] [SIGNOR; PMID 17761173]
Hgf (Hepatocyte growth factor) activates [this gene product] [BEL-Large-Corpus, Wang; PMID 17667909]
Hspa2 (Heat shock-related 70 kDa protein 2) inhibits [this gene product] [Adhesome, Wang; PMID 10592173]
Hspb2 (Heat shock protein beta-2) inhibits [this gene product] [SPIKE; PMID 18266962]
Il1r1 activates [this gene product] [SIGNOR; PMID 9625767]
Mapk1 inhibits [this gene product] [Adhesome, Cui2007, HPRD, PhosphoPoint, Wang; PMID 15778365]
Mapk3 (Mitogen-activated protein kinase 3) activates [this gene product] [HPRD, PhosphoNetworks, PhosphoPoint, Wang; PMID 15778365]
Nfatc4 (Nuclear factor of activated T-cells, cytoplasmic 4) activates [this gene product] [InnateDB, Lit-BM-17, Wang; PMID 17875713]
Ppp2cb (Serine/threonine-protein phosphatase 2A catalytic subunit beta isoform) acts on [this gene product] [DEPOD; PMID 10322434]
Prkcq activates [this gene product] [KEGG, NCI-PID, Wang; PMID 16210616]
Prkd1 (Serine/threonine-protein kinase D1) acts on [this gene product] [HPRD, PhosphoPoint; PMID 11948398]
Rala (Ras-related protein Ral-A) activates [this gene product] [KEGG, NCI-PID, Wang; PMID 15538382]
Ralb (Ras-related protein Ral-B) activates [this gene product] [NCI-PID, Wang; PMID 15538382]
Rnd1 activates [this gene product] [SIGNOR; PMID 17251915]
Rock1 activates [this gene product] [SIGNOR; PMID 15068801]
Sdc2 activates [this gene product] [NCI-PID, Wang; PMID 15936998]
Signalling regulators without a cited paper, each activates [this gene product]: A0A0G2K118, A0A8I6A5V4, A0A8I6AJ23, A0A8I6AM23, A0A8I6GI01, A6HG65, A6HIA5, A6I4M1, A6I5Y6, A6J6U1, A6K871, A6K873, A6KGH0, A6KSF8, Akt1, Angpt1, Axin1, B7SCI8, Bdnf, Cd40, Cd40lg, Csnk1d, Dok1, Edn1, Epor, Erbb2, Gab1, Gadd45b, Gfra1, Gna14, Gnai1, Gnai2, Gnai3, Gnaz, Gpc3, Grk6, Il18, Il18r1, Il18rap, Il2, Il2ra, Il2rb, Il2rg, Ilk, Jak3, Kitlg, Lck, Litaf, Lyn, Maged1, Map3k11, Met, Nck1, Nelfb, Ngf, Nrg1, Nrif1, Pgr, Pik3ca, Plk1, Prkaa1, Rac2, Rac3, Rapgef1, Rbbp7, S1pr2, Sh3rf3, Shc2, Sort1, Src, Taok2, Tek, Tgfb1, Tgfbr2, Tnf, Tnfsf12, Traf2, Vav1 [Wang]; A0A8I5ZPN3 [KEGG-MEDICUS]; A6IK16, Nr2c2, Nras, Prkce, Rab8a, Ralgds, Rapgef3, Terf2ip [KEGG]; A6J9M5, Abl1, Ptk2b, Xiap [Cui2007, Wang]; A6KHS0, Acvr1b, Dyrk1b, Fgfr4, Mapk7, Prkaa2 [PhosphoNetworks, Wang]; Map2k1 [KEGG, KEGG-MEDICUS, Wang]; Map2k3 [Cui2007, KEGG, KEGG-MEDICUS, Wang]; Rap1a, Rap1b [KEGG, Wang]
Signalling regulators without a cited paper, each inhibits [this gene product]: A0A8I6A7I0 [KEGG]; A6IGM0, Cat, Dusp14, Dusp5, Hspa1l, Hspa8, M0R3K8, Ptpn5, Ptpn7, Traf3 [Wang]; Hspa1a, Mecom [KEGG, Wang]
Signalling regulators without a cited paper, each acts on [this gene product]: A6ISW1 [HPRD, PhosphoSite, iPTMnet, phosphoELM]
Jun (Transcription factor Jun) induces transcription of [this gene product] [ExTRI, TRRUST, DoRothEA confidence D; PMID 10037172, 10092525, 10764760, 10954918, 12162804, 12183409, 12441106, 12637567, 15122763, 15225883, 15483136, 15582605, 15950217, 16397260, 16452190, 16611996, 17932215, 18374905, 18457359, 18535250, 18607069, 19010898, 19016586, 19289495, 19324081, 20353950, 20813260, 21216243, 21710359, 21719561, 21739277, 22344299, 22353755, 22802261, 23608488, 23939952, 24123203, 8610116, 9295358, 9427647, 9691914, 9743233, 9746785, 9867853, 9878062]
Tp53 (Cellular tumor antigen p53) induces transcription of [this gene product] [ExTRI, PAZAR, RegNetwork, TRED, DoRothEA confidence A; PMID 10854211, 15958553, 18374905, 22353755, 22607268, 23376463]
A0A0G2JSI8 regulates transcription of [this gene product] [HTRIdb; PMID 20610535]
A0A8I5ZW83 represses transcription of [this gene product] [ExTRI, NTNU.Curated; PMID 23451207]
E2f3 induces transcription of [this gene product] [TRRUST, DoRothEA confidence D; PMID 20800677]
Foxm1 induces transcription of [this gene product] [ExTRI, GEREDB, NTNU.Curated; PMID 18524773]
Foxp3 regulates transcription of [this gene product] [HTRIdb; PMID 20554955]
Hsf2 represses transcription of [this gene product] [ARACNe-GTEx, TRRUST, DoRothEA confidence A; PMID 11557063]
Binding partners, no direction known: A6KFI3 [SPIKE; PMID 16319174]; Cbl [Adhesome, HINT; PMID 11944898, 16982329]; Egfr [HINT, Lit-BM-17; PMID 24658140, 25402006]; [this gene product] [HINT, NetPath; PMID 16527482, 16759099, 16854050, 17107797, 20194509, 21090814, 25737554, 26988444, 29126898, 33188182, 11432831]; Pcna [SPIKE; PMID 19109974]; Pla2g4b [KEGG]

Target: Mapk8
Identifier: A0A8I5ZXC7